Regulon: Vang0087s00370 targets
Species: Vigna angularis
Database: PlantRegMap
Method: promoter motif matches that lie in conserved elements or pass the FunTFBS conservation filter

Targets with a functional binding site (FunTFBS) (17):
Vang0156s00510, Vang02g09080, Vang05g08900, Vang0045ss00960, Vang04g10430, Vang02g00390, Vang0190s00010, Vang08g01410, Vang05g06510, Vang0268s00330, Vang03g05250, Vang03g08460, Vang01g14190, Vang0380s00020, Vang03g06240, Vang0021ss01740, Vang0010ss02630

Targets with a motif in a conserved element (97):
Vang0004ss00050 Vang0005s01400 Vang0010ss00150 Vang0013ss00960 Vang0017s00760 Vang0022ss03790 Vang0022ss04420 Vang0026ss00750 Vang0032ss00110 Vang0057s00220 Vang0057s00240 Vang0058ss00110 Vang0065s00600 Vang0084s00480 Vang0121s00080 Vang0145s00160 Vang0145s00610 Vang0145s00800 Vang0156s00260 Vang0172s00040 Vang0182s00660 Vang0184s00530 Vang0190s00110 Vang01g03280 Vang01g05260
Vang01g06000 Vang01g08130 Vang01g13350 Vang01g18840 Vang01g19270 Vang0221s00260 Vang02g06420 Vang02g11040 Vang0364s00070 Vang03g04960 Vang03g07140 Vang03g10460 Vang03g12650 Vang0424s00030 Vang0478s00070 Vang0488s00010 Vang04g03500 Vang04g05170 Vang04g06990 Vang04g08350 Vang04g09440 Vang04g12280 Vang04g15330 Vang0541s00040 Vang05g02020
Vang05g05850 Vang05g07130 Vang05g07420 Vang06g00310 Vang06g02510 Vang06g03210 Vang06g04960 Vang06g05950 Vang06g10950 Vang06g14390 Vang06g18850 Vang06g22230 Vang06g23630 Vang06g24060 Vang06g24840 Vang06g25690 Vang06g25780 Vang0718s00030 Vang0733s00040 Vang07g00700 Vang07g01720 Vang07g03060 Vang07g07160 Vang08g01330 Vang08g03310
Vang08g03510 Vang08g04110 Vang08g04690 Vang08g06350 Vang09g01090 Vang09g02540 Vang09g03370 Vang09g03550 Vang09g06330 Vang09g07580 Vang10g01250 Vang10g01270 Vang1170s00010 Vang11g01860 Vang11g05660 Vang11g06360 Vang11g06570 Vang11g06900 Vang11g14660 Vang11g14700 Vang11g16300 Vang11g17800
